A KEGG organism pathway
Organism: Blautia argi (Prokaryotes > Bacteria > Clostridia > Blautia)
Genes are placed on KEGG's reference pathway by orthology. The organism may not use every step.

[Reaction sequence 1 (genes listed for only part of it)]
(1) Uroporphyrinogen III => Precorrin 2. 2 S-Adenosyl-L-methionine + Uroporphyrinogen III <=> 2 S-Adenosyl-L-homocysteine + Precorrin 2 (R03194, EC 2.1.1.107). Catalysed by uroporphyrinogen III methyltransferase / synthase: cobA (DQQ01_09515).
(2) Precorrin 2 => Sirohydrochlorin. Precorrin 2 + NAD+ <=> Sirohydrochlorin + NADH + H+ (R03947, EC 1.3.1.76). Catalysed by precorrin-2 dehydrogenase: DQQ01_09525.
(3) Sirohydrochlorin => Cobalt-sirohydrochlorin. Reaction R05807. No gene is listed for this step.
(4) Cobalt-sirohydrochlorin => Cobalt-factor III. Cobalt-sirohydrochlorin + S-Adenosyl-L-methionine <=> Cobalt-factor III + S-Adenosyl-L-homocysteine (R05808, EC 2.1.1.151). Catalysed by precorrin-2/cobalt-factor-2 C20-methyltransferase: cobI (DQQ01_09640).
(5) Cobalt-factor III => Cobalt-precorrin 4. S-Adenosyl-L-methionine + Cobalt-factor III + Reduced acceptor <=> S-Adenosyl-L-homocysteine + Cobalt-precorrin 4 + Acceptor (R11580, EC 2.1.1.272). Catalysed by precorrin-3B C17-methyltransferase / cobalt-factor III methyltransferase: cobJ (DQQ01_09625).
(6) Cobalt-precorrin 4 => Cobalt-precorrin 5A. Cobalt-precorrin 4 + S-Adenosyl-L-methionine <=> Cobalt-precorrin 5A + S-Adenosyl-L-homocysteine (R05810, EC 2.1.1.271). Catalysed by precorrin-4/cobalt-precorrin-4 C11-methyltransferase: cobM (DQQ01_09635).
(7) Cobalt-precorrin 5A => Cobalt-precorrin 5B. Cobalt-precorrin 5A + H2O <=> Cobalt-precorrin 5B + Acetaldehyde (R07772, EC 3.7.1.12). Catalysed by cobalt-precorrin 5A hydrolase: DQQ01_09630.
(8) Cobalt-precorrin 5B => Cobalt-precorrin 6. Cobalt-precorrin 5B + S-Adenosyl-L-methionine <=> Cobalt-precorrin 6 + S-Adenosyl-L-homocysteine (R07773, EC 2.1.1.195). Catalysed by cobalt-precorrin-5B (C1)-methyltransferase: cbiD (DQQ01_09645).
(9) Cobalt-precorrin 6 => Cobalt-dihydro-precorrin 6. Reaction R05812. No gene is listed for this step.
(10) Cobalt-dihydro-precorrin 6 => Cobalt-precorrin 7. Cobalt-dihydro-precorrin 6 + S-Adenosyl-L-methionine <=> Cobalt-precorrin 7 + S-Adenosyl-L-homocysteine + CO2 (R07774, EC 2.1.1.196). Catalysed by precorrin-6B C5,15-methyltransferase / cobalt-precorrin-6B C5,C15-methyltransferase: DQQ01_09620.
(11) Cobalt-precorrin 7 => Cobalt-precorrin 8. Cobalt-precorrin 7 + S-Adenosyl-L-methionine <=> Cobalt-precorrin 8 + S-Adenosyl-L-homocysteine (R07775, EC 2.1.1.289). Catalysed by precorrin-6B C5,15-methyltransferase / cobalt-precorrin-6B C5,C15-methyltransferase: DQQ01_09620.
(12) Cobalt-precorrin 8 <=> Cobyrinate (R05814, EC 5.4.99.60). Catalysed by precorrin-8X/cobalt-precorrin-8 methylmutase: cbiC (DQQ01_09565).
(13) Cobyrinate => Cob(II)yrinate a,c diamide. Reaction R05815. No gene is listed for this step.

[Reaction sequence 2 (genes listed for only part of it)]
(1) Cob(II)yrinate a,c diamide => Adenosyl cobyrinate a,c diamide. 2 ATP + 2 Cob(II)yrinate a,c diamide + [Reduced NADPH---hemoprotein reductase] <=> 2 Triphosphate + 2 Adenosyl cobyrinate a,c diamide + [Oxidized NADPH---hemoprotein reductase] (R12184, EC 2.5.1.17). Catalysed by cob(I)alamin adenosyltransferase: DQQ01_03715.
(2) Adenosyl cobyrinate a,c diamide => Adenosyl cobyrinate hexaamide. Reaction R05225. No gene is listed for this step.
(3) Adenosyl cobyrinate hexaamide => Adenosyl cobinamide. ATP + Adenosyl cobyrinate hexaamide + (R)-1-Aminopropan-2-ol <=> ADP + Orthophosphate + Adenosyl cobinamide (R07302, EC 6.3.1.10). Catalysed by adenosylcobinamide-phosphate synthase: cobD (DQQ01_09580).
(4) Adenosyl cobinamide => Adenosyl cobinamide phosphate. Adenosyl cobinamide + ATP <=> Adenosyl cobinamide phosphate + ADP (R05221, EC 2.7.1.156). Catalysed by adenosylcobinamide kinase / adenosylcobinamide-phosphate guanylyltransferase: DQQ01_09590, DQQ01_09600. Alternatively: Adenosyl cobinamide + GTP <=> Adenosyl cobinamide phosphate + GDP (R06558, EC 2.7.1.156). Catalysed by adenosylcobinamide kinase / adenosylcobinamide-phosphate guanylyltransferase: DQQ01_09590, DQQ01_09600.
  Alternative to steps 3-4: Adenosyl cobyrinate hexaamide => Adenosyl cobinamide phosphate. Adenosyl cobyrinate hexaamide + D-1-Aminopropan-2-ol O-phosphate + ATP <=> Adenosyl cobinamide phosphate + ADP + Orthophosphate (R06529, EC 6.3.1.10). Catalysed by adenosylcobinamide-phosphate synthase: cobD.
(5) Adenosyl cobinamide phosphate => Adenosine-GDP-cobinamide. Adenosyl cobinamide phosphate + GTP <=> Adenosine-GDP-cobinamide + Diphosphate (R05222, EC 2.7.7.62). Catalysed by adenosylcobinamide kinase / adenosylcobinamide-phosphate guanylyltransferase: DQQ01_09590, DQQ01_09600.
(6) New starting compound: Dimethylbenzimidazole => N1-(5-Phospho-alpha-D-ribosyl)-5,6-dimethylbenzimidazole. Nicotinate D-ribonucleotide + Dimethylbenzimidazole <=> Nicotinate + N1-(5-Phospho-alpha-D-ribosyl)-5,6-dimethylbenzimidazole + H+ (R04148, EC 2.4.2.21). Catalysed by nicotinate-nucleotide--dimethylbenzimidazole phosphoribosyltransferase: cobT (DQQ01_09605).
(7) N1-(5-Phospho-alpha-D-ribosyl)-5,6-dimethylbenzimidazole => alpha-Ribazole. N1-(5-Phospho-alpha-D-ribosyl)-5,6-dimethylbenzimidazole + H2O <=> alpha-Ribazole + Orthophosphate (R04594, EC 3.1.3.73). Catalysed by alpha-ribazole phosphatase: DQQ01_09585.
(8) Adenosine-GDP-cobinamide + alpha-Ribazole => Cobamide coenzyme. Cobamide coenzyme + GMP <=> Adenosine-GDP-cobinamide + alpha-Ribazole (R05223, EC 2.7.8.26). Catalysed by adenosylcobinamide-GDP ribazoletransferase: cobS (DQQ01_09595).

[Reaction sequence 3 (genes listed for only part of it)]
(1) L-Glutamyl-tRNA(Glu) => (S)-4-Amino-5-oxopentanoate. L-Glutamyl-tRNA(Glu) + NADPH + H+ <=> (S)-4-Amino-5-oxopentanoate + tRNA(Glu) + NADP+ (R04109, EC 1.2.1.70). Catalysed by glutamyl-tRNA reductase: hemA (DQQ01_09530).
(2) (S)-4-Amino-5-oxopentanoate => 5-Aminolevulinate. 5-Aminolevulinate <=> (S)-4-Amino-5-oxopentanoate (R02272, EC 5.4.3.8). Catalysed by glutamate-1-semialdehyde 2,1-aminomutase: hemL (DQQ01_09505).
(3) 5-Aminolevulinate => Porphobilinogen. 2 5-Aminolevulinate <=> Porphobilinogen + 2 H2O (R00036, EC 4.2.1.24). Catalysed by porphobilinogen synthase: DQQ01_09510.
(4) Porphobilinogen => Hydroxymethylbilane. 4 Porphobilinogen + H2O <=> Hydroxymethylbilane + 4 Ammonia (R00084, EC 2.5.1.61). Catalysed by hydroxymethylbilane synthase: DQQ01_09520.
(5) Hydroxymethylbilane => Uroporphyrinogen III. Hydroxymethylbilane <=> Uroporphyrinogen III + H2O (R03165, EC 4.2.1.75). Catalysed by uroporphyrinogen III methyltransferase / synthase: cobA.
(6) Uroporphyrinogen III => Precorrin 2. Reaction R03194 (cobA), as in step 1 of reaction sequence 1.
(7) Precorrin 2 => Sirohydrochlorin. Reaction R03947 (DQQ01_09525), as in step 2 of reaction sequence 1.
(8) Sirohydrochlorin => Siroheme. Reaction R02864. No gene is listed for this step.

[Reaction sequence 4 (genes listed for only part of it)]
(1) Uroporphyrinogen III => Precorrin 2. Reaction R03194 (cobA), as in step 1 of reaction sequence 1.
(2) Precorrin 2 => Precorrin 3A. S-Adenosyl-L-methionine + Precorrin 2 <=> S-Adenosyl-L-homocysteine + Precorrin 3A + H+ (R03948, EC 2.1.1.130). Catalysed by precorrin-2/cobalt-factor-2 C20-methyltransferase: cobI.
(3) Precorrin 3A => Precorrin 3B. Reaction R05217. No gene is listed for this step.
(4) Precorrin 3B => Precorrin 4. S-Adenosyl-L-methionine + Precorrin 3B <=> S-Adenosyl-L-homocysteine + Precorrin 4 (R05180, EC 2.1.1.131). Catalysed by precorrin-3B C17-methyltransferase / cobalt-factor III methyltransferase: cobJ.
(5) Precorrin 4 => Precorrin 5. S-Adenosyl-L-methionine + Precorrin 4 <=> S-Adenosyl-L-homocysteine + Precorrin 5 (R05181, EC 2.1.1.133). Catalysed by precorrin-4/cobalt-precorrin-4 C11-methyltransferase: cobM.
(6) Precorrin 5 => Precorrin 6X. Reaction R05219. No gene is listed for this step.
(7) Precorrin 6X => Precorrin 6Y. Reaction R05150. No gene is listed for this step.
(8) Precorrin 6Y => Precorrin 8X. 2 S-Adenosyl-L-methionine + Precorrin 6Y <=> 2 S-Adenosyl-L-homocysteine + Precorrin 8X + CO2 (R05149, EC 2.1.1.132). Catalysed by precorrin-6B C5,15-methyltransferase / cobalt-precorrin-6B C5,C15-methyltransferase: DQQ01_09620.
(9) Precorrin 8X <=> Hydrogenobyrinate (R05177, EC 5.4.99.61). Catalysed by precorrin-8X/cobalt-precorrin-8 methylmutase: cbiC.
(10) Hydrogenobyrinate => Hydrogenobyrinate a,c diamide. Reaction R05224. No gene is listed for this step.
(11) Hydrogenobyrinate a,c diamide => Cob(II)yrinate a,c diamide. Reaction R05227. No gene is listed for this step.

[Further reactions]
  Uroporphyrinogen III => Coproporphyrinogen III. Uroporphyrinogen III <=> Coproporphyrinogen III + 4 CO2 (R03197, EC 4.1.1.37). Catalysed by uroporphyrinogen decarboxylase: DQQ01_04290, DQQ01_04305.
  Cob(I)yrinate a,c diamide => Adenosyl cobyrinate a,c diamide. Cob(I)yrinate a,c diamide + ATP <=> Adenosyl cobyrinate a,c diamide + Triphosphate (R05220, EC 2.5.1.17). Catalysed by cob(I)alamin adenosyltransferase: DQQ01_03715.
  Uroporphyrinogen I => Coproporphyrinogen I. Uroporphyrinogen I <=> Coproporphyrinogen I + 4 CO2 (R04972, EC 4.1.1.37). Catalysed by uroporphyrinogen decarboxylase: DQQ01_04290, DQQ01_04305.
  Bilirubin beta-diglucuronide => D-Urobilinogen. Bilirubin beta-diglucuronide + 2 H2O + 3 Reduced acceptor <=> D-Urobilinogen + 2 D-Glucuronate + 3 Acceptor (R04979, EC 3.2.1.31). Catalysed by beta-glucuronidase: DQQ01_13005.
  Cob(I)alamin => Cobamide coenzyme. ATP + Cob(I)alamin <=> Triphosphate + Cobamide coenzyme (R01492, EC 2.5.1.154, 2.5.1.17). Catalysed by ethanolamine utilization cobalamin adenosyltransferase: DQQ01_02455; cob(I)alamin adenosyltransferase: DQQ01_03715.
  L-Threonine O-3-phosphate => D-1-Aminopropan-2-ol O-phosphate. L-Threonine O-3-phosphate <=> D-1-Aminopropan-2-ol O-phosphate + CO2 (R06530, EC 4.1.1.81). Catalysed by threonine-phosphate decarboxylase: DQQ01_09575.
  Cobinamide => Adenosyl cobinamide. ATP + Cobinamide <=> Triphosphate + Adenosyl cobinamide (R07268, EC 2.5.1.17). Catalysed by cob(I)alamin adenosyltransferase: DQQ01_03715.

This pathway is Porphyrin metabolism - Blautia argi.
KEGG pathway blau00860
Class: Metabolism > Metabolism of cofactors and vitamins
